MapMan bin: Coenzyme metabolism > tetrapyrrol biosynthesis > 5-aminolevulinic acid formation > glutamate-1-semialdehyde-2,1-aminomutase
Species: Cardamine hirsuta
Database: MapMan bin assignment (PLAZA 5.0)
Identifier: 7.12.1.4
Parent bin: Coenzyme metabolism > tetrapyrrol biosynthesis > 5-aminolevulinic acid formation

Genes assigned to this bin (1):
- CARHR277440
